One subsystem of AGORA2 Corynebacterium ureicelerivorans DSM 45051, a genome-scale metabolic model of Corynebacterium ureicelerivorans DSM 45051, version 2.01: 8 reactions and 9 genes.

1. Fucokinase, EC 2.7.1.52
   ATP + L-fucose -> ADP + L-Fucose 1-phosphate + H+  (cytosol)
   Genes: g.244935.CDS.1472

2. mannose-1-phosphate guanylyltransferase, EC 2.7.7.13
   GTP + H+ + D-Mannose 1-phosphate -> GDP-alpha-D-mannose(2-) + Diphosphate  (cytosol)
   Genes: g.244935.CDS.163 or g.244935.CDS.163

3. Phosphomannomutase, EC 5.4.2.8
   D-Mannose 1-phosphate <-> D-Mannose 6-phosphate  (cytosol)
   Genes: g.244935.CDS.528

4. Mannose-6-Phosphate Isomerase, EC 5.3.1.8
   D-Mannose 6-phosphate <-> D-Fructose 6-phosphate  (cytosol)
   Genes: g.244935.CDS.296 or g.244935.CDS.619

5. xylose isomerase, EC 5.3.1.5
   D-glucose <-> D-Fructose  (cytosol)
   Genes: g.244935.CDS.160

6. Ketohexokinase, EC 2.7.1.3
   ATP + D-Fructose -> ADP + D-Fructose 1-phosphate + H+  (cytosol)
   Genes: g.244935.CDS.71

7. D-Fructose 1-Phosphate D-Glyceraldehyde-3-Phosphate-Lyase, EC 4.1.2.13
   D-Fructose 1-phosphate <-> Dihydroxyacetone phosphate + D-Glyceraldehyde  (cytosol)
   Genes: g.244935.CDS.1896

8. Triokinase, EC 2.7.1.28
   ATP + D-Glyceraldehyde -> ADP + Glyceraldehyde 3-phosphate + H+  (cytosol)
   Genes: g.244935.CDS.1935

Subsystem: Fructose and mannose metabolism